Organism: Xenopus tropicalis

Inferred computationally, by protein orthology, from the curated human pathway; names of forms and residue numbers follow that pathway's proteins.

Steps in order:

Reaction 1: RHOH binds GTP
GTP [cytosol] + RHOH [plasma membrane] → RHOH:GTP [plasma membrane]
Where:
  RHOH:GTP = complex of GTP, RHOH
References, PMID: 11809807
Leads to: step 2, step 3

Reaction 2: RHOH binds effectors at the plasma membrane
RHOH:GTP [plasma membrane] + RHOH effectors [cytosol] → RHOH:GTP:RHOH effectors [plasma membrane]
Where:
  RHOH effectors = any of ZAP70, CSK, LCK, PAK1 dimer, PAK2 dimer, PAK4, PAK6, CAV1, DBT, fam91a1, JUP, lamtor1, MTR, nipsnap2, osbpl11, RAB7A, ROCK1, ROCK2, SLC1A5, STOM, TMEM59, TUBA1B, VAMP3, VANGL1, VCP, WDR11
  PAK1 dimer = complex of 2 PAK1
  PAK2 dimer = complex of 2 PAK2
  RHOH:GTP:RHOH effectors = complex of RHOH:GTP, RHOH effectors
References, PMID: 29510700, 31871319, 20851766, 17028588, 20184954, 17064668

Reaction 3: GDIs bind RHOH
ARHGDIA,ARHGDIB [cytosol] + RHOH:GTP [plasma membrane] → RHOH:GTP:RHOH GDIs [cytosol]
Where:
  ARHGDIA,ARHGDIB = any of ARHGDIA, arhgdib
  RHOH:GTP:RHOH GDIs = complex of ARHGDIA,ARHGDIB, RHOH:GTP
References, PMID: 11368848, 11809807

Genes (29): arhgdia, arhgdib, cav1, csk, dbt, fam91a1, jup, lamtor1, lck, mtr, nipsnap2, osbpl11, pak1, pak2, pak4, pak6, rab7a, rhoh, rock1, rock2, slc1a5, stom, tmem59, tuba1b, vamp3, vangl1, vcp, wdr11, zap70

These steps make up the pathway: RHOH GTPase cycle
Reactome R-XTR-9013407

Part of: RHO GTPase cycle

References, PMID: 19414807, 18311041, 31871319, 23850828, 27740624, 19950172, 11809807, 28196644